Prevotella sp oral taxon 473 str F0040 (ModelSEED/AGORA2_models): genome-scale metabolic model of Alloprevotella sp. oral taxon 473
File Prevotella_sp_oral_taxon_473_str_F0040.xml in the GitHub repository ModelSEED/AGORA2_models.

The model has 887 reactions, 871 metabolites and 382 genes. Metabolites by compartment: cytoplasm 705, extracellular 83, periplasm 83.
The model file names no subsystems; reactions are grouped by the subsystem or pathway that their identifiers have in BiGG, VMH, KEGG or MetaCyc, so a group may be only a fragment of its pathway.

Subsystems (reactions, genes):
- Exchange/demand reaction: 92, 98
- Transport, periplasmatic: 87, 0
- Glycerophospholipid metabolism: 79, 6
- Fatty acid synthesis: 67, 6
- Cofactor and Prosthetic Group Biosynthesis: 63, 44
- Nucleotide Salvage Pathway: 59, 25
- Cell Envelope Biosynthesis: 40, 18
- Transport, Outer Membrane Porin: 33, 0
- Transport, Inner Membrane: 28, 0
- Lipopolysaccharide Biosynthesis / Recycling: 27, 10
- Alternate Carbon Metabolism: 26, 26
- Purine and Pyrimidine Biosynthesis: 20, 23
- Glycolysis / Gluconeogenesis: 16, 15
- Peptide metabolism: 15, 4
- Folate Metabolism: 12, 10
- Tyrosine, Tryptophan, and Phenylalanine Metabolism: 12, 12
- Oxidative Phosphorylation: 10, 4
- Nucleotide interconversion: 9, 8
- Pentose phosphate pathway: 9, 7
- Pyruvate metabolism: 7, 7
- Arginine and proline metabolism: 6, 7
- Methionine Metabolism: 6, 6
- Reactions with no subsystem: 6, 8
- Inorganic Ion Transport and Metabolism: 6, 0
- Citric Acid Cycle: 6, 6
- Transport, Outer Membrane: 5, 0
- Methionine and cysteine metabolism: 5, 5
- Drug metabolism: 5, 2
- Terpenoid backbone biosynthesis: 5, 2
- Glycine and Serine Metabolism: 5, 5
- NAD Metabolism: 5, 4
- Membrane Lipid Metabolism: 4, 3
- Alanine and Aspartate Metabolism: 4, 4
- Cysteine Metabolism: 4, 6
- Lipopolysaccharide biosynthesis: 4, 4
- Peptidoglycan Metabolism: 4, 3
- Nucleotide Metabolism: 3, 3
- Threonine and Lysine Metabolism: 3, 3
- Glycine, serine, alanine, and threonine metabolism: 3, 4
- Galactose metabolism: 3, 2
- Glutamate metabolism: 3, 5
- Valine, leucine, and isoleucine metabolism: 3, 1
- Transport: 3, 0
- TETRAHYDROBIOPTERIN METABOLISM: 3, 1
- Purine catabolism: 2, 2
- Aminosugar metabolism: 2, 2
- Aminosugars metabolism: 2, 8
- Thiamine metabolism: 2, 2
- Ubiquinone and other terpenoid-quinone biosynthesis: 2, 1
- Respiration: 2, 0
- Vitamins and Cofactor Biosynthesis: 2, 2
- Purine metabolism: 2, 3
- Pyrimidine metabolism: 2, 3
- Folate biosynthesis: 2, 2
- Riboflavin metabolism: 2, 2
- Fructose and mannose metabolism: 2, 2
- Porphyrin and chlorophyll metabolism: 2, 2
- Teichoic acid biosynthesis: 2, 1
- Transport, extracellular: 2, 4
- Glutathione metabolism: 2, 1
- Histidine metabolism: 2, 2
- Valine, leucine and isoleucine degradation: 2, 0
- Vitamin B6 metabolism: 2, 2
- COA SYNTHESIS: 2, 2
- Aminobenzoate degradation: 1, 2
- Propanoate metabolism: 1, 2
- Vitamin B12 metabolism: 1, 0
- Phenylalanine, tyrosine and tryptophan biosynthesis: 1, 1
- Butanoate metabolism: 1, 1
- Coenzymes and prosthetic groups: 1, 0
- Fatty acid activation: 1, 2
- Cholesterol metabolism: 1, 1
- N-Glycan biosynthesis: 1, 2
- Peptidoglycan biosynthesis: 1, 1
- Methylglyoxal Metabolism: 1, 1
- Alternate Carbon and Nitrogen source, Dipeptide Metabolism: 1, 4
- Nitrogen metabolism: 1, 0
- Lysine metabolism: 1, 0
- Starch and sucrose metabolism: 1, 1
- Inositol phosphate metabolism: 1, 1
- Nucleotides and nucleic acids: 1, 1
- Nicotinate and nicotinamide metabolism: 1, 1
- Vitamin B2 metabolism: 1, 1
- Nitrate Reduction Pathway: 1, 1
- Pyrimidine synthesis: 1, 1
- Cell wall biosynthesis: 1, 1
- Amino Acid Metabolism: 1, 0
- Central Metabolism: 1, 1
- CoA Biosynthesis: 1, 1
- Heme synthesis: 1, 1
- Purine synthesis: 1, 1
- ROS Detoxification: 1, 1
- Plant polysaccharide degradation: 1, 1
- Cofactor and Prosthetic Group Metabolism: 1, 2
- Sulfur metabolism: 1, 1
- Tryptophan metabolism: 1, 1